Organism: Rattus norvegicus (translated from human by orthology)

Regulation collected from pathway and interaction resources:
1. F6PTF1 acts on [this gene product] [Cellinker; PMID 32589946]
2. Wnt3a acts on [this gene product] [CellTalkDB, Cellinker, EMBRACE, Fantom5, Ramilowski2015, connectomeDB2020, iTALK, talklr; PMID 20393562]
3. Ctnnb1 induces transcription of [this gene product] [TFactS; PMID 12384519]
4. Tcf7l2 induces transcription of [this gene product] [NTNU.Curated, TFactS, DoRothEA confidence D; PMID 12384519]

Target: Apcdd1
Identifier: F1M5Q7